# Arginine and proline metabolism - Labilithrix luteola
KEGG pathway llu00330
Organism: Labilithrix luteola (Prokaryotes > Bacteria > Myxococcota > Labilithrix)
The steps and any description are KEGG's general ones. This genome's genes are matched to them by orthology.
Only part of this genome's gene assignments is listed here.
Class: Metabolism > Amino acid metabolism

Proline biosynthesis, glutamate => proline (module M00015, complete in this genome)
(1) L-Glutamate => L-Glutamyl 5-phosphate. ATP + L-Glutamate <=> ADP + L-Glutamyl 5-phosphate (R00239, EC 2.7.2.11). Catalysed by glutamate 5-kinase: AKJ09_03265.
(2) L-Glutamyl 5-phosphate => L-Glutamate 5-semialdehyde. L-Glutamate 5-semialdehyde + Orthophosphate + NADP+ <=> L-Glutamyl 5-phosphate + NADPH + H+ (R03313, EC 1.2.1.41). Catalysed by glutamate-5-semialdehyde dehydrogenase: AKJ09_09429.
(3) L-Glutamate 5-semialdehyde <=> (S)-1-Pyrroline-5-carboxylate. L-Glutamate 5-semialdehyde <=> (S)-1-Pyrroline-5-carboxylate + H2O (R03314). Non-enzymatic.
(4) (S)-1-Pyrroline-5-carboxylate <=> L-Proline. L-Proline + NADP+ <=> (S)-1-Pyrroline-5-carboxylate + NADPH + H+ (R01251, EC 1.5.1.2). Catalysed by pyrroline-5-carboxylate reductase: AKJ09_00583, AKJ09_03976.

Polyamine biosynthesis, arginine => agmatine => putrescine => spermidine (module M00133, partly present)
(1) L-Arginine => Agmatine. L-Arginine <=> Agmatine + CO2 (R00566, EC 4.1.1.19). Catalysed by arginine decarboxylase: AKJ09_04977.
(2) Agmatine => Putrescine. Agmatine + H2O <=> Putrescine + Urea (R01157, EC 3.5.3.11). Catalysed by agmatinase: AKJ09_10815.
(3) New starting compound: S-Adenosyl-L-methionine => S-Adenosylmethioninamine. Reaction R00178.
(4) S-Adenosylmethioninamine + Putrescine => Spermidine. S-Adenosylmethioninamine + Putrescine <=> 5'-Methylthioadenosine + Spermidine (R01920, EC 2.5.1.16). Catalysed by spermidine synthase: AKJ09_00565, AKJ09_03320, AKJ09_08819.

Further reactions
L-Arginine => N2-Succinyl-L-arginine. Succinyl-CoA + L-Arginine <=> CoA + N2-Succinyl-L-arginine (R00832, EC 2.3.1.109). Catalysed by arginine N-succinyltransferase: AKJ09_04650.
N4-Acetylaminobutanal => 4-Acetamidobutanoate. N4-Acetylaminobutanal + NAD+ + H2O <=> 4-Acetamidobutanoate + NADH + H+ (R05050, EC 1.2.1.3). Catalysed by aldehyde dehydrogenase (NAD+): AKJ09_00486, AKJ09_08174.
(S)-1-Pyrroline-5-carboxylate <=> L-Proline. L-Proline + NAD+ <=> (S)-1-Pyrroline-5-carboxylate + NADH + H+ (R01248, EC 1.5.1.2). Catalysed by pyrroline-5-carboxylate reductase: AKJ09_00583, AKJ09_03976.
L-Glutamate 5-semialdehyde => L-Glutamate. L-Glutamate 5-semialdehyde + NADP+ + H2O <=> L-Glutamate + NADPH + H+ (R13148, EC 1.2.1.88). Catalysed by 1-pyrroline-5-carboxylate dehydrogenase: AKJ09_08636.
L-Arginine => 5-Guanidino-2-oxopentanoate. L-Arginine + Pyruvate <=> 5-Guanidino-2-oxopentanoate + L-Alanine (R08197, EC 2.6.1.84). Catalysed by arginine:pyruvate transaminase: AKJ09_11325.
N-Carbamoylputrescine => Putrescine. N-Carbamoylputrescine + H2O <=> Putrescine + CO2 + Ammonia (R01152, EC 3.5.1.53). Catalysed by N-carbamoylputrescine amidase: AKJ09_02265.
4-Aminobutyraldehyde => 4-Aminobutanoate. 4-Aminobutyraldehyde + NADP+ + H2O <=> 4-Aminobutanoate + NADPH + H+ (R01986, EC 1.2.1.3). Catalysed by aldehyde dehydrogenase (NAD+): AKJ09_00486, AKJ09_08174.
4-Aminobutyraldehyde => 4-Aminobutanoate. 4-Aminobutyraldehyde + NAD+ + H2O <=> 4-Aminobutanoate + NADH + H+ (R02549, EC 1.2.1.3). Catalysed by aldehyde dehydrogenase (NAD+): AKJ09_00486, AKJ09_08174.
Creatinine <=> Creatine. Creatinine + H2O <=> Creatine (R01884, EC 3.5.2.10). Catalysed by creatinine amidohydrolase: AKJ09_11382.
L-Glutamate 5-semialdehyde => L-Glutamate. L-Glutamate 5-semialdehyde + NAD+ + H2O <=> L-Glutamate + NADH + H+ (R00245, EC 1.2.1.88). Catalysed by 1-pyrroline-5-carboxylate dehydrogenase: AKJ09_08636.
(S)-1-Pyrroline-5-carboxylate => L-Glutamate. (S)-1-Pyrroline-5-carboxylate + NAD+ + 2 H2O <=> L-Glutamate + NADH + H+ (R00707, EC 1.2.1.88). Catalysed by 1-pyrroline-5-carboxylate dehydrogenase: AKJ09_08636.
L-1-Pyrroline-3-hydroxy-5-carboxylate => Hydroxyproline. Hydroxyproline + NAD+ <=> L-1-Pyrroline-3-hydroxy-5-carboxylate + NADH + H+ (R03291, EC 1.5.1.2). Catalysed by pyrroline-5-carboxylate reductase: AKJ09_00583, AKJ09_03976.
L-1-Pyrroline-3-hydroxy-5-carboxylate => Hydroxyproline. Hydroxyproline + NADP+ <=> L-1-Pyrroline-3-hydroxy-5-carboxylate + NADPH + H+ (R03293, EC 1.5.1.2). Catalysed by pyrroline-5-carboxylate reductase: AKJ09_00583, AKJ09_03976.
L-4-Hydroxyglutamate semialdehyde => L-erythro-4-Hydroxyglutamate. L-erythro-4-Hydroxyglutamate + NADH + H+ <=> L-4-Hydroxyglutamate semialdehyde + NAD+ + H2O (R05051, EC 1.2.1.88). Catalysed by 1-pyrroline-5-carboxylate dehydrogenase: AKJ09_08636.
L-erythro-4-Hydroxyglutamate => (4R)-4-Hydroxy-2-oxoglutarate. L-erythro-4-Hydroxyglutamate + 2-Oxoglutarate <=> (4R)-4-Hydroxy-2-oxoglutarate + L-Glutamate (R05052, EC 2.6.1.1). Catalysed by aspartate aminotransferase: AKJ09_01009.
L-1-Pyrroline-3-hydroxy-5-carboxylate => L-erythro-4-Hydroxyglutamate. L-1-Pyrroline-3-hydroxy-5-carboxylate + NAD+ + 2 H2O <=> L-erythro-4-Hydroxyglutamate + NADH + H+ (R04444, EC 1.2.1.88). Catalysed by 1-pyrroline-5-carboxylate dehydrogenase: AKJ09_08636.
L-1-Pyrroline-3-hydroxy-5-carboxylate => L-erythro-4-Hydroxyglutamate. L-1-Pyrroline-3-hydroxy-5-carboxylate + NADP+ + 2 H2O <=> L-erythro-4-Hydroxyglutamate + NADPH + H+ (R04445, EC 1.2.1.88). Catalysed by 1-pyrroline-5-carboxylate dehydrogenase: AKJ09_08636.
Peptide => L-Proline. Peptide + H2O <=> L-Proline + Peptide (R00135, EC 3.4.11.5). Catalysed by proline iminopeptidase: AKJ09_01506, AKJ09_01923, AKJ09_04769.

Modules complete in this genome
Proline biosynthesis, glutamate => proline (M00015)
